Oxidative phosphorylation in Fusarium nygamai

Class: Energy metabolism. Proteins placed by automatic annotation (unreviewed entries).

Other members. Genes: FNYG_12604 (A0A2K0VVP0), FNYG_11789 (A0A2K0VXX3), FNYG_08844 (A0A2K0W660)
